Phenylalanine, tyrosine and tryptophan biosynthesis - Allobrachymonas wangyanguii
KEGG pathway bwn00400
Organism: Allobrachymonas wangyanguii (Prokaryotes > Bacteria > Betaproteobacteria > Allobrachymonas)
The steps and any description are KEGG's general ones. This genome's genes are matched to them by orthology.
Only part of this genome's gene assignments is listed here.
Class: Metabolism > Amino acid metabolism

Shikimate pathway, phosphoenolpyruvate + erythrose-4P => chorismate (module M00022, complete in this genome):
1) Phosphoenolpyruvate + D-Erythrose 4-phosphate => 2-Dehydro-3-deoxy-D-arabino-heptonate 7-phosphate. Reaction R01826.
2) 2-Dehydro-3-deoxy-D-arabino-heptonate 7-phosphate => 3-Dehydroquinate. 2-Dehydro-3-deoxy-D-arabino-heptonate 7-phosphate <=> 3-Dehydroquinate + Orthophosphate (R03083, EC 4.2.3.4). Catalysed by 3-dehydroquinate synthase: aroB (ACI3EV_02635).
3) 3-Dehydroquinate <=> 3-Dehydroshikimate. 3-Dehydroquinate <=> 3-Dehydroshikimate + H2O (R03084, EC 4.2.1.10). Catalysed by 3-dehydroquinate dehydratase II: aroQ (ACI3EV_05330).
4) 3-Dehydroshikimate <=> Shikimate. Shikimate + NADP+ <=> 3-Dehydroshikimate + NADPH + H+ (R02413, EC 1.1.1.25). Catalysed by shikimate dehydrogenase: aroE (ACI3EV_11130).
5) Shikimate => Shikimate 3-phosphate. Reaction R02412.
6) Shikimate 3-phosphate <=> 5-O-(1-Carboxyvinyl)-3-phosphoshikimate. Reaction R03460.
7) 5-O-(1-Carboxyvinyl)-3-phosphoshikimate => Chorismate. 5-O-(1-Carboxyvinyl)-3-phosphoshikimate <=> Chorismate + Orthophosphate (R01714, EC 4.2.3.5). Catalysed by chorismate synthase: aroC (ACI3EV_00235).

Tryptophan biosynthesis, chorismate => tryptophan (module M00023, complete in this genome):
1) Chorismate => Anthranilate. Chorismate + Ammonia <=> Anthranilate + Pyruvate + H2O (R00985, EC 4.1.3.27). Catalysed by anthranilate synthase component I: trpE (ACI3EV_01960). Alternatively: Chorismate + L-Glutamine <=> Anthranilate + Pyruvate + L-Glutamate (R00986, EC 4.1.3.27). Catalysed by anthranilate synthase component I: trpE.
2) Anthranilate <=> N-(5-Phospho-D-ribosyl)anthranilate. Reaction R01073.
3) N-(5-Phospho-D-ribosyl)anthranilate <=> 1-(2-Carboxyphenylamino)-1-deoxy-D-ribulose 5-phosphate. Reaction R03509.
4) 1-(2-Carboxyphenylamino)-1-deoxy-D-ribulose 5-phosphate <=> Indoleglycerol phosphate. Reaction R03508.
5) Indoleglycerol phosphate <=> L-Tryptophan. L-Serine + Indoleglycerol phosphate <=> L-Tryptophan + D-Glyceraldehyde 3-phosphate + H2O (R02722, EC 4.2.1.20). Catalysed by tryptophan synthase alpha chain: trpA (ACI3EV_09610).

Phenylalanine biosynthesis, chorismate => phenylpyruvate => phenylalanine (module M00024, complete in this genome):
1) Chorismate <=> Prephenate (R01715, EC 5.4.99.5). Catalysed by chorismate mutase / prephenate dehydratase: pheA (ACI3EV_04220).
2) Prephenate => Phenylpyruvate. Prephenate <=> Phenylpyruvate + H2O + CO2 (R01373, EC 4.2.1.51). Catalysed by chorismate mutase / prephenate dehydratase: pheA.
3) Phenylpyruvate <=> L-Phenylalanine. L-Phenylalanine + 2-Oxoglutarate <=> Phenylpyruvate + L-Glutamate (R00694, EC 2.6.1.57, 2.6.1.9). Catalysed by histidinol-phosphate aminotransferase: hisC (ACI3EV_05780); aromatic-amino-acid transaminase: ACI3EV_07435.

Further reactions:
- 3-(4-Hydroxyphenyl)pyruvate <=> L-Tyrosine. L-Tyrosine + 2-Oxoglutarate <=> 3-(4-Hydroxyphenyl)pyruvate + L-Glutamate (R00734, EC 2.6.1.57, 2.6.1.9). Catalysed by histidinol-phosphate aminotransferase: hisC; aromatic-amino-acid transaminase: ACI3EV_07435.
- Prephenate => L-Arogenate. Oxaloacetate + L-Arogenate <=> L-Aspartate + Prephenate (R01731, EC 2.6.1.57). Catalysed by aromatic-amino-acid transaminase: ACI3EV_07435.
- L-Arogenate => L-Phenylalanine. L-Arogenate <=> L-Phenylalanine + H2O + CO2 (R00691, EC 4.2.1.51). Catalysed by chorismate mutase / prephenate dehydratase: pheA.
- Indoleglycerol phosphate <=> Indole. Indoleglycerol phosphate <=> Indole + D-Glyceraldehyde 3-phosphate (R02340, EC 4.2.1.20). Catalysed by tryptophan synthase alpha chain: trpA.
- Indole => L-Tryptophan. L-Serine + Indole <=> L-Tryptophan + H2O (R00674, EC 4.2.1.20). Catalysed by tryptophan synthase alpha chain: trpA.

Modules complete in this genome:
- Shikimate pathway, phosphoenolpyruvate + erythrose-4P => chorismate (M00022)
- Tryptophan biosynthesis, chorismate => tryptophan (M00023)
- Phenylalanine biosynthesis, chorismate => phenylpyruvate => phenylalanine (M00024)
- Tyrosine biosynthesis, chorismate => HPP => tyrosine (M00025)
